L-methionine biosynthesis via de novo pathway in Mycobacterium paraseoulense

Class: Amino-acid biosynthesis. Proteins placed by automatic annotation (unreviewed entries).

Sub-pathway: L-homocysteine from O-succinyl-L-homoserine
Step 1 of 1. Genes: metZ (BST39_18120, A0A1X0I8X8)
  O-succinyl-L-homoserine + hydrogen sulfide = L-homocysteine + succinate [RHEA:27826]

Sub-pathway: L-homoserine from L-aspartate
Step 1 of 3: aspartate kinase (EC 2.7.2.4). Genes: BST39_28080 (A0A1X0I215)
  L-aspartate + ATP = 4-phospho-L-aspartate + ADP [RHEA:23776]
Step 2 of 3: aspartate-semialdehyde dehydrogenase (EC 1.2.1.11). Genes: asd (BST39_28085, A0A1X0I236)
  L-aspartate 4-semialdehyde + phosphate + NADP(+) = 4-phospho-L-aspartate + NADPH + H(+) [RHEA:24284]
Step 3 of 3: homoserine dehydrogenase (EC 1.1.1.3). Genes: BST39_06350 (A0A1X0IEM3)
  L-homoserine + NAD(+) = L-aspartate 4-semialdehyde + NADH + H(+) [RHEA:15757]
  L-homoserine + NADP(+) = L-aspartate 4-semialdehyde + NADPH + H(+) [RHEA:15761]

Sub-pathway: L-methionine from L-homocysteine (MetE route)
Step 1 of 1: 5-methyltetrahydropteroyltriglutamate--homocysteine S-methyltransferase (EC 2.1.1.14). Genes: metE (BST39_13195, A0A1X0IB59)
  5-methyltetrahydropteroyltri-L-glutamate + L-homocysteine = tetrahydropteroyltri-L-glutamate + L-methionine [RHEA:21196]

Sub-pathway: L-methionine from L-homocysteine (MetH route)
Step 1 of 1: methionine synthase (EC 2.1.1.13). Genes: BST39_14940 (A0A1X0I9S7)
  (6S)-5-methyl-5,6,7,8-tetrahydrofolate + L-homocysteine = (6S)-5,6,7,8-tetrahydrofolate + L-methionine [RHEA:11172]

Sub-pathway: O-acetyl-L-homoserine from L-homoserine
Step 1 of 1: homoserine O-acetyltransferase (EC 2.3.1.31). Genes: metXA (BST39_05260, A0A1X0IE98)
  L-homoserine + acetyl-CoA = O-acetyl-L-homoserine + CoA [RHEA:13701]
